# Glycine, serine and threonine metabolism - Actinobacillus lignieresii
KEGG pathway alig00260
Organism: Actinobacillus lignieresii (Prokaryotes > Bacteria > other Gammaproteobacteria > Actinobacillus)
Genes are placed on KEGG's reference pathway by orthology. The organism may not use every step.
Class: Metabolism > Amino acid metabolism

Threonine biosynthesis, aspartate => homoserine => threonine (module M00018, complete in this genome):
Step 1: L-Aspartate => 4-Phospho-L-aspartate. ATP + L-Aspartate <=> ADP + 4-Phospho-L-aspartate (R00480, EC 2.7.2.4). Catalysed by aspartate kinase: lysC (NCTC10568_00726); bifunctional aspartokinase / homoserine dehydrogenase 1: thrA (NCTC10568_01291).
Step 2: 4-Phospho-L-aspartate => L-Aspartate 4-semialdehyde. L-Aspartate 4-semialdehyde + Orthophosphate + NADP+ <=> 4-Phospho-L-aspartate + NADPH + H+ (R02291, EC 1.2.1.11). Catalysed by aspartate-semialdehyde dehydrogenase: asd (NCTC10568_00006).
Step 3: L-Aspartate 4-semialdehyde <=> L-Homoserine. L-Homoserine + NAD+ <=> L-Aspartate 4-semialdehyde + NADH + H+ (R01773, EC 1.1.1.3). Catalysed by bifunctional aspartokinase / homoserine dehydrogenase 1: thrA. Alternatively: L-Homoserine + NADP+ <=> L-Aspartate 4-semialdehyde + NADPH + H+ (R01775, EC 1.1.1.3). Catalysed by bifunctional aspartokinase / homoserine dehydrogenase 1: thrA.
Step 4: L-Homoserine => O-Phospho-L-homoserine. ATP + L-Homoserine <=> ADP + O-Phospho-L-homoserine (R01771, EC 2.7.1.39). Catalysed by homoserine kinase: thrB (NCTC10568_01292).
Step 5: O-Phospho-L-homoserine => L-Threonine. O-Phospho-L-homoserine + H2O <=> L-Threonine + Orthophosphate (R01466, EC 4.2.3.1). Catalysed by threonine synthase: thrC_1 (NCTC10568_01267), thrC_2 (NCTC10568_01833).

Serine biosynthesis, glycerate-3P => serine (module M00020, complete in this genome):
Step 1: 3-Phospho-D-glycerate <=> 3-Phosphonooxypyruvate. 3-Phospho-D-glycerate + NAD+ <=> 3-Phosphonooxypyruvate + NADH + H+ (R01513, EC 1.1.1.95). Catalysed by D-3-phosphoglycerate dehydrogenase / 2-oxoglutarate reductase: serA (NCTC10568_01775).
Step 2: 3-Phosphonooxypyruvate <=> O-Phospho-L-serine. O-Phospho-L-serine + 2-Oxoglutarate <=> 3-Phosphonooxypyruvate + L-Glutamate (R04173, EC 2.6.1.52). Catalysed by phosphoserine aminotransferase: serC (NCTC10568_00732).
Step 3: O-Phospho-L-serine => L-Serine. O-Phospho-L-serine + H2O <=> L-Serine + Orthophosphate (R00582, EC 3.1.3.3). Catalysed by phosphoserine phosphatase: serB (NCTC10568_01532).

Further reactions:
* L-Aspartate 4-semialdehyde => L-2,4-Diaminobutanoate. L-Glutamate + L-Aspartate 4-semialdehyde <=> 2-Oxoglutarate + L-2,4-Diaminobutanoate (R06977, EC 2.6.1.76). Catalysed by diaminobutyrate-2-oxoglutarate transaminase: dat (NCTC10568_02369).
* Glycine <=> L-Serine. 5,10-Methylenetetrahydrofolate + Glycine + H2O <=> Tetrahydrofolate + L-Serine (R00945, EC 2.1.2.1). Catalysed by glycine hydroxymethyltransferase: glyA (NCTC10568_01333).
* L-Serine => Pyruvate. L-Serine <=> Pyruvate + Ammonia (R00220, EC 4.3.1.17, 4.3.1.19). Catalysed by L-serine dehydratase: sdaA (NCTC10568_00439); threonine dehydratase: ilvA (NCTC10568_01772).
* Dihydrolipoylprotein => Lipoylprotein. Dihydrolipoylprotein + NAD+ <=> Lipoylprotein + NADH + H+ (R03815, EC 1.8.1.4). Catalysed by dihydrolipoyl dehydrogenase: lpdA (NCTC10568_00585).
* L-2,4-Diaminobutanoate => 1,3-Diaminopropane. L-2,4-Diaminobutanoate <=> 1,3-Diaminopropane + CO2 (R07650, EC 4.1.1.86). Catalysed by L-2,4-diaminobutyrate decarboxylase: ddc (NCTC10568_02370).
* L-Allothreonine => L-2-Amino-3-oxobutanoic acid. L-Allothreonine + NADP+ <=> L-2-Amino-3-oxobutanoic acid + NADPH + H+ (R10851, EC 1.1.1.381). Catalysed by 3-hydroxy acid dehydrogenase / malonic semialdehyde reductase: ydfG (NCTC10568_01042).
* L-Threonine => 2-Oxobutanoate. L-Threonine <=> 2-Oxobutanoate + Ammonia (R00996, EC 4.3.1.19). Catalysed by threonine dehydratase: ilvA.
* L-Serine => Phosphatidylserine. CDP-diacylglycerol + L-Serine <=> CMP + Phosphatidylserine (R01800, EC 2.7.8.8). Catalysed by CDP-diacylglycerol---serine O-phosphatidyltransferase: pssA (NCTC10568_00045).
* L-Serine => L-Tryptophan. L-Serine + Indoleglycerol phosphate <=> L-Tryptophan + D-Glyceraldehyde 3-phosphate + H2O (R02722, EC 4.2.1.20). Catalysed by tryptophan synthase alpha chain: trpA (NCTC10568_01040); tryptophan synthase beta chain: trpB (NCTC10568_01041).
* D-Glycerate <=> Hydroxypyruvate. D-Glycerate + NAD+ <=> Hydroxypyruvate + NADH + H+ (R01388, EC 1.1.1.29). Catalysed by glycerate dehydrogenase: NCTC10568_02439.
* D-Glycerate => 2-Phospho-D-glycerate. D-Glycerate + ATP <=> 2-Phospho-D-glycerate + ADP (R08572, EC 2.7.1.165). Catalysed by glycerate 2-kinase: grk_2 (NCTC10568_00166).
* 2-Phospho-D-glycerate <=> 3-Phospho-D-glycerate (R01518, EC 5.4.2.11). Catalysed by 2,3-bisphosphoglycerate-dependent phosphoglycerate mutase: gpmA (NCTC10568_00516).

Modules complete in this genome:
* Serine biosynthesis, glycerate-3P => serine (M00020)
* Threonine biosynthesis, aspartate => homoserine => threonine (M00018)
